MapMan bin: RNA processing > organelle machinery > pre-mRNA splicing > mitochondrial RNA splicing > group-II intron splicing > splicing factor (MISF68)
Species: Quercus lobata
Database: MapMan bin assignment (PLAZA 5.0)
Identifier: 16.11.4.2.1.11
Parent bin: RNA processing > organelle machinery > pre-mRNA splicing > mitochondrial RNA splicing > group-II intron splicing

Genes assigned to this bin (1):
- LOC115992374 (Pentatricopeptide repeat (PPR-like) superfamily protein)
